EMBL GEMs Thermoflexus hugenholtzii JAD2: Histidine metabolism
Organism: Thermoflexus hugenholtzii JAD2
11 reactions and 11 genes.
The model file names no subsystems; reactions are grouped by the subsystem or pathway that their identifiers have in BiGG, VMH, KEGG or MetaCyc, so a group may be only a fragment of its pathway.

- H2O + L-Histidinol phosphate => L-Histidinol + Phosphate in the cytosol. Histidinol-phosphatase (EC 3.1.3.15), encoded by CFB18_RS00465 or hisB.
- H2O + L-Histidinol + 2 Nicotinamide adenine dinucleotide => 3 H+ + L-Histidine + 2 Nicotinamide adenine dinucleotide - reduced in the cytosol. Histidinol dehydrogenase (EC 1.1.1.23), encoded by hisD.
- L-Histidine => Ammonium + Urocanate in the cytosol. Histidase r (EC 4.3.1.3), encoded by hutH.
- H2O + Urocanate => 4-Imidazolone-5-propanoate in the cytosol. Urocanase (EC 4.2.1.49), encoded by hutU.
- ATP + Alpha-D-Ribose 5-phosphate <=> AMP + H+ + 5-Phospho-alpha-D-ribose 1-diphosphate in the cytosol. Phosphoribosylpyrophosphate synthetase (EC 2.7.6.1), encoded by CFB18_RS11955.
- ATP + 5-Phospho-alpha-D-ribose 1-diphosphate => Diphosphate + 1-(5-Phosphoribosyl)-ATP in the cytosol. ATP phosphoribosyltransferase (EC 2.4.2.17), encoded by WP_088572092.1.
- H2O + 1-(5-Phosphoribosyl)-ATP => H+ + Diphosphate + 1-(5-Phosphoribosyl)-AMP in the cytosol. Phosphoribosyl-ATP pyrophosphatase (EC 3.6.1.31), encoded by hisIE.
- H2O + 1-(5-Phosphoribosyl)-AMP => 1-(5-Phosphoribosyl)-5-[(5-phosphoribosylamino)methylideneamino]imidazole-4-carboxamide in the cytosol. Phosphoribosyl-AMP cyclohydrolase (EC 3.5.4.19), encoded by hisIE.
- 1-(5-Phosphoribosyl)-5-[(5-phosphoribosylamino)methylideneamino]imidazole-4-carboxamide <=> 5-[(5-phospho-1-deoxyribulos-1-ylamino)methylideneamino]-1-(5-phosphoribosyl)imidazole-4-carboxamide in the cytosol. 1-(5-phosphoribosyl)-5-[(5-phosphoribosylamino)methylideneamino)imidazole-4-carboxamide isomerase (EC 5.3.1.16), encoded by CFB18_RS04410.
- L-Glutamine + 5-[(5-phospho-1-deoxyribulos-1-ylamino)methylideneamino]-1-(5-phosphoribosyl)imidazole-4-carboxamide => 5-Amino-1-(5-Phospho-D-ribosyl)imidazole-4-carboxamide + D-erythro-1-(Imidazol-4-yl)glycerol 3-phosphate + L-Glutamate + H+ in the cytosol. Imidazole-glycerol-3-phosphate synthase (EC 4.1.3.-), encoded by hisH or hisF or (hisH and hisF).
- D-erythro-1-(Imidazol-4-yl)glycerol 3-phosphate => H2O + 3-(Imidazol-4-yl)-2-oxopropyl phosphate in the cytosol. Imidazoleglycerol-phosphate dehydratase (EC 4.2.1.19), encoded by hisB.

Genes: WP_088572092.1, hutH, hisD, CFB18_RS00465, hisB, hisH, hisF, hisIE, CFB18_RS04410, CFB18_RS11955, hutU